Glycine biosynthesis in Enterococcus faecium

Class: Amino-acid biosynthesis. Proteins placed by automatic annotation (unreviewed entries).

Sub-pathway: glycine from L-serine
Step 1 of 1: glycine hydroxymethyltransferase (EC 2.1.2.1). Genes: glyA (B1P95_02920, A0A133CK16)
  (6R)-5,10-methylene-5,6,7,8-tetrahydrofolate + glycine + H2O = (6S)-5,6,7,8-tetrahydrofolate + L-serine [RHEA:15481]
